Toluene degradation - Pseudomonas mandelii
KEGG pathway pman00623
Organism: Pseudomonas mandelii (Prokaryotes > Bacteria > other Gammaproteobacteria > Pseudomonas)
Projected from a reference pathway through KEGG orthologs, so not all of it need apply to this organism.
Class: Metabolism > Xenobiotics biodegradation and metabolism

[Reactions]
- E-Phenylitaconyl-CoA => (2S)-[(R)-Hydroxy(phenyl)methyl]succinyl-CoA. E-Phenylitaconyl-CoA + H2O <=> (2S)-[(R)-Hydroxy(phenyl)methyl]succinyl-CoA (R05599, EC 4.2.1.180). Catalysed by (E)-benzylidenesuccinyl-CoA hydratase: OU5_6050.
- 4-Methylcatechol => 3-Methyl-cis,cis-hexadienedioate. 4-Methylcatechol + Oxygen <=> 3-Methyl-cis,cis-hexadienedioate (R05299, EC 1.13.11.1). Catalysed by catechol 1,2-dioxygenase: bzo26-7 (OU5_6162).
- 3-Methyl-cis,cis-hexadienedioate => 4-Methylmuconolactone. 4-Methylmuconolactone <=> 3-Methyl-cis,cis-hexadienedioate (R05300, EC 5.5.1.1). Catalysed by muconate cycloisomerase: catB (OU5_6160).
- 3-Methyl-cis,cis-hexadienedioate <=> 3-Methylmuconolactone (R09229, EC 5.5.1.1). Catalysed by muconate cycloisomerase: catB.
- 3-Chloro-2-methyldienelactone => 3-Chloro-2-methylmaleylacetate. 3-Chloro-2-methyldienelactone + H2O <=> 3-Chloro-2-methylmaleylacetate (R09220, EC 3.1.1.45). Catalysed by carboxymethylenebutenolidase: OU5_0815, OU5_0826.
- 2-Chloro-5-methyl-cis-dienelactone => 2-Chloro-5-methylmaleylacetate. 2-Chloro-5-methyl-cis-dienelactone + H2O <=> 2-Chloro-5-methylmaleylacetate (R09222, EC 3.1.1.45). Catalysed by carboxymethylenebutenolidase: OU5_0815, OU5_0826.
